A KEGG organism pathway
Organism: Streptomyces clavuligerus (Prokaryotes > Bacteria > Actinomycetota > Streptomyces)
Genes are placed on KEGG's reference pathway by orthology. The organism may not use every step.

## Reaction sequence 1
(1) 5-Phospho-alpha-D-ribose 1-diphosphate <=> 1-(5-Phospho-D-ribosyl)-ATP. 1-(5-Phospho-D-ribosyl)-ATP + Diphosphate <=> ATP + 5-Phospho-alpha-D-ribose 1-diphosphate (R01071, EC 2.4.2.17). Catalysed by ATP phosphoribosyltransferase: BB341_24560.
(2) 1-(5-Phospho-D-ribosyl)-ATP => Phosphoribosyl-AMP. 1-(5-Phospho-D-ribosyl)-ATP + H2O <=> Phosphoribosyl-AMP + Diphosphate (R04035, EC 3.6.1.31). Catalysed by phosphoribosyl-ATP pyrophosphohydrolase: BB341_24555.
(3) Phosphoribosyl-AMP => 5-(5-Phospho-D-ribosylaminoformimino)-1-(5-phosphoribosyl)-imidazole-4-carboxamide. Phosphoribosyl-AMP + H2O <=> 5-(5-Phospho-D-ribosylaminoformimino)-1-(5-phosphoribosyl)-imidazole-4-carboxamide (R04037, EC 3.5.4.19). Catalysed by phosphoribosyl-AMP cyclohydrolase: BB341_21830.
(4) 5-(5-Phospho-D-ribosylaminoformimino)-1-(5-phosphoribosyl)-imidazole-4-carboxamide <=> N-(5'-Phospho-D-1'-ribulosylformimino)-5-amino-1-(5''-phospho-D-ribosyl)-4-imidazolecarboxamide (R04640, EC 5.3.1.16). Catalysed by phosphoribosyl isomerase A: BB341_21805.
(5) N-(5'-Phospho-D-1'-ribulosylformimino)-5-amino-1-(5''-phospho-D-ribosyl)-4-imidazolecarboxamide => D-erythro-1-(Imidazol-4-yl)glycerol 3-phosphate. N-(5'-Phospho-D-1'-ribulosylformimino)-5-amino-1-(5''-phospho-D-ribosyl)-4-imidazolecarboxamide + L-Glutamine <=> D-erythro-1-(Imidazol-4-yl)glycerol 3-phosphate + 1-(5'-Phosphoribosyl)-5-amino-4-imidazolecarboxamide + L-Glutamate (R04558, EC 4.3.2.10). Catalysed by imidazole glycerol-phosphate synthase subunit HisF: BB341_21815; imidazole glycerol-phosphate synthase subunit HisH: BB341_21800.
(6) D-erythro-1-(Imidazol-4-yl)glycerol 3-phosphate => 3-(Imidazol-4-yl)-2-oxopropyl phosphate. D-erythro-1-(Imidazol-4-yl)glycerol 3-phosphate <=> 3-(Imidazol-4-yl)-2-oxopropyl phosphate + H2O (R03457, EC 4.2.1.19). Catalysed by imidazoleglycerol-phosphate dehydratase: BB341_21795.
(7) 3-(Imidazol-4-yl)-2-oxopropyl phosphate <=> L-Histidinol phosphate. L-Histidinol phosphate + 2-Oxoglutarate <=> 3-(Imidazol-4-yl)-2-oxopropyl phosphate + L-Glutamate (R03243, EC 2.6.1.9). Catalysed by histidinol-phosphate aminotransferase: BB341_14260, BB341_21790, BB341_22660.
(8) L-Histidinol phosphate => L-Histidinol. L-Histidinol phosphate + H2O <=> L-Histidinol + Orthophosphate (R03013, EC 3.1.3.15). Catalysed by histidinol-phosphatase: BB341_05075, BB341_08390.
(9) L-Histidinol => L-Histidinal. L-Histidinol + NAD+ <=> L-Histidinal + NADH + H+ (R03012, EC 1.1.1.23). Catalysed by histidinol dehydrogenase: BB341_21785.
(10) L-Histidinal => L-Histidine. L-Histidinal + H2O + NAD+ <=> L-Histidine + NADH + H+ (R01163, EC 1.1.1.23). Catalysed by histidinol dehydrogenase: BB341_21785.

## Reaction sequence 2 (genes listed for only part of it)
(1) L-Histidine => Urocanate. L-Histidine <=> Urocanate + Ammonia (R01168, EC 4.3.1.3). Catalysed by histidine ammonia-lyase: BB341_09520, BB341_01250, BB341_01410.
(2) Urocanate => 4-Imidazolone-5-propanoate. 4-Imidazolone-5-propanoate <=> Urocanate + H2O (R02914, EC 4.2.1.49). Catalysed by urocanate hydratase: BB341_17440.
(3) 4-Imidazolone-5-propanoate => N-Formimino-L-glutamate. 4-Imidazolone-5-propanoate + H2O <=> N-Formimino-L-glutamate (R02288, EC 3.5.2.7). Catalysed by imidazolonepropionase: BB341_17470.
(4) N-Formimino-L-glutamate => N-Formyl-L-glutamate. Reaction R02286. No gene is listed for this step.
(5) N-Formyl-L-glutamate => L-Glutamate. Reaction R00525. No gene is listed for this step.

## Reaction sequence 3 (genes listed for only part of it)
(1) L-Glutamate + L-Cysteine => gamma-L-Glutamyl-L-cysteine. ATP + L-Glutamate + L-Cysteine <=> ADP + Orthophosphate + gamma-L-Glutamyl-L-cysteine (R00894, EC 6.3.2.2). Catalysed by glutamate---cysteine ligase: BB341_01700.
(2) New starting compound: L-Histidine => Hercynine. L-Histidine + 3 S-Adenosyl-L-methionine + H+ <=> Hercynine + 3 S-Adenosyl-L-homocysteine (R01169, EC 2.1.1.44). Catalysed by L-histidine Nalpha-methyltransferase: BB341_01715.
(3) gamma-L-Glutamyl-L-cysteine + Hercynine => gamma-L-Glutamyl-S-(hercyn-2-yl)-L-cysteine S-oxide. Hercynine + gamma-L-Glutamyl-L-cysteine + Oxygen <=> gamma-L-Glutamyl-S-(hercyn-2-yl)-L-cysteine S-oxide + H2O (R11013, EC 1.14.99.50). Catalysed by gamma-glutamyl hercynylcysteine S-oxide synthase: BB341_28215, BB341_01705.
(4) gamma-L-Glutamyl-S-(hercyn-2-yl)-L-cysteine S-oxide => S-(Hercyn-2-yl)-L-cysteine S-oxide. gamma-L-Glutamyl-S-(hercyn-2-yl)-L-cysteine S-oxide + H2O <=> S-(Hercyn-2-yl)-L-cysteine S-oxide + L-Glutamate (R11021, EC 3.5.1.118). Catalysed by gamma-glutamyl hercynylcysteine S-oxide hydrolase: BB341_01710.
(5) S-(Hercyn-2-yl)-L-cysteine S-oxide => Ergothioneine. Reaction R11023. No gene is listed for this step.

## Further reactions
* Imidazole-4-acetaldehyde => Imidazole-4-acetate. Imidazole-4-acetaldehyde + NAD+ + H2O <=> Imidazole-4-acetate + NADH + H+ (R04065, EC 1.2.1.3). Catalysed by aldehyde dehydrogenase (NAD+): BB341_09620, BB341_16290, BB341_20440.
* L-Histidine => Histamine. L-Histidine <=> Histamine + CO2 (R01167, EC 4.1.1.22). Catalysed by histidine decarboxylase: BB341_30190.

Name of this pathway: Histidine metabolism - Streptomyces clavuligerus
KEGG pathway sclf00340
Class: Metabolism > Amino acid metabolism

## Modules complete in this genome
* Histidine biosynthesis, PRPP => histidine (M00026)
